# 478587 targets

Organism: Arabidopsis lyrata
Source: PlantRegMap
Method: promoter motif matches that lie in conserved elements or pass the FunTFBS conservation filter

Targets with a functional binding site (FunTFBS) (48):
470154 943647 489362 944155 327250 938368 949730 915279 495950 904675 494254 480033 926338 903120 922003 940877 931296 488035 919050 321026 489361 496697 945689 475994 492961
930639 923419 912452 311471 951452 486080 941198 491132 479281 486779 932388 940214 916851 320706 491673 476818 936277 495077 938238 917207 949750 487349 470534

Targets with a motif in a conserved element (158):
347295, 927264, 950946, 931351, 928824, 921244, 475609, 496033, 490119, 478702, 497006, 475676, 323036, 935860, 494441, 891414, 906345, 902317, 903697, 346068, 479270, 470205, 942897, 951469, 951826,
470295, 923657, 470596, 478286, 477001, 474982, 951352, 952298, 914363, 488003, 951853, 893017, 475557, 938493, 316812, 477147, 493126, 486972, 487936, 471848, 485678, 929585, 488199, 489460, 926380,
928483, 939849, 335160, 939329, 921262, 490474, 920489, 479575, 488687, 486454, 335577, 918162, 313859, 489740, 496351, 921889, 486344, 481139, 336321, 490456, 316086, 943400, 933777, 894082, 341017,
495215, 947463, 492759, 473228, 477281, 487252, 486867, 944375, 943680, 941236, 946648, 490825, 487502, 485166, 485684, 340666, 937580, 492758, 496922, 345659, 918948, 470256, 938123, 926602, 322644,
472406, 935148, 949448, 479647, 496564, 358793, 482626, 494284, 951248, 482088, 478590, 927285, 948939, 485340, 476695, 903629, 492479, 496680, 490999, 478740, 927147, 478180, 945907, 894259, 471781,
488497, 938240, 475984, 492851, 481450, 908122, 478704, 476452, 478911, 495055, 477231, 487801, 319217, 485060, 495214, 486111, 476101, 490398, 470597, 358193, 489576, 482086, 928823, 945637, 935283,
490815, 942596, 494617, 914106, 479119, 934744, 888226, 950456
